Cell division > cell cycle organisation > sister chromatid separation > cohesin establishment
Physcomitrium patens, MapMan bin assignment (MapMan store resource 542)

Identifier: 13.2.5.3
Parent bin: Cell division > cell cycle organisation > sister chromatid separation
Child terms with annotated genes: Cell division > cell cycle organisation > sister chromatid separation > cohesin establishment > cohesin cofactor (WAPL) (2); Cell division > cell cycle organisation > sister chromatid separation > cohesin establishment > cohesin cofactor (PDS5) (3); Cell division > cell cycle organisation > sister chromatid separation > cohesin establishment > N-acetyltransferase cohesin cofactor (CTF7) (1)

Cell division > cell cycle organisation > sister chromatid separation > cohesin establishment > cohesin cofactor (WAPL) (2):
- pp3c9_20349v3.1
- pp3c9_20340v3.1

Cell division > cell cycle organisation > sister chromatid separation > cohesin establishment > cohesin cofactor (PDS5) (3):
pp3c10_24900v3.1 pp3c20_23000v3.1 pp3c23_10270v3.1

Cell division > cell cycle organisation > sister chromatid separation > cohesin establishment > N-acetyltransferase cohesin cofactor (CTF7) (1):
pp3c11_11100v3.1
